Organism: Leptospira jelokensis. Proteins placed by automatic annotation (unreviewed entries).

Sub-pathway: UDP from UMP (UMPK route)
Step 1 of 1: UMP kinase (EC 2.7.4.22). Genes: pyrH (EHQ62_08910, A0A4Z1A2R9)
  UMP + ATP = UDP + ADP [RHEA:24400]

Sub-pathway: CTP from UDP
Step 2 of 2: CTP synthase (glutamine hydrolyzing) (EC 6.3.4.2). Genes: pyrG (EHQ62_03770, A0A4Z1AA82)
  UTP + L-glutamine + ATP + H2O = CTP + L-glutamate + ADP + phosphate + 2 H(+) [RHEA:26426]
  L-glutamine + H2O = L-glutamate + NH4(+) [RHEA:15889]
  UTP + NH4(+) + ATP = CTP + ADP + phosphate + 2 H(+) [RHEA:16597]

Pathway: CTP biosynthesis via de novo pathway (pyrimidine metabolism) in Leptospira jelokensis.
